One subsystem of Gut microbiome atlas model msp_1262, a genome-scale metabolic model of unclassified Clostridiales 2 (metagenomic species pangenome msp_1262): 6 reactions.
The model file names no subsystems; reactions are grouped by the subsystem or pathway that their identifiers have in BiGG, VMH, KEGG or MetaCyc, so a group may be only a fragment of its pathway.

1. (S)-Malate:NADP+ oxidoreductase(oxaloacetate-decarboxylating), EC 1.1.1.38, 1.1.1.39, 1.1.1.40, 4.1.1.3
   NAD + L-Malate <-> NADH + CO2 + Pyruvate  (cytosol)

2. Acetyl-CoA:formate C-acetyltransferase, EC 2.3.1.54
   CoA + Pyruvate -> Acetyl-CoA + Formate  (cytosol)

3. (S)-Malate:NADP+ oxidoreductase(oxaloacetate-decarboxylating), EC 1.1.1.38, 1.1.1.39, 1.1.1.40, 4.1.1.3
   NADP + L-Malate <-> NADPH + CO2 + Pyruvate  (cytosol)

4. Oxaloacetate carboxy-lyase, EC 4.1.1.3
   Oxaloacetate + H+ -> CO2 + Pyruvate  (cytosol)

5. S-(2-Hydroxyacyl)glutathione hydrolase, EC 3.1.2.6
   H2O + (R)-S-Lactoylglutathione -> GSH + H+ + D-Lactate  (cytosol)

6. NTP:pyruvate O2-phosphotransferase, EC 2.7.1.40
   Phosphoenolpyruvate + NDP -> Pyruvate + NTP  (cytosol)

Subsystem: Pyruvate metabolism